Monobactam biosynthesis - Moritella sp. 36
KEGG pathway moq00261
Organism: Moritella sp. 36 (Prokaryotes > Bacteria > other Gammaproteobacteria > Moritella)
Derived from the reference map by orthology, which does not show that the pathway is active here.
Only part of this genome's gene assignments is listed here.
Class: Metabolism > Biosynthesis of other secondary metabolites

Monobactams are beta-lactam antibiotics containing a monocyclic beta-lactam nucleus, which is structurally different from penicillin and cephalosporin core structures with another fused ring. This diagram shows biosynthesis of nocardicin A, a naturally occurring monobactam, via the pentapeptide formed by condensation of L-4-hydroxyphenylglycine (L-pHPG), L-arginine and L-serine. Other naturally occurring monobactams are also shown but the biosynthetic pathway is not yet fully characterized. Sulfazecin and other 3-aminomonobactamic acid derivatives are derived from serine or threonine, and tabtoxinine-beta-lactam is a phytotoxin. Aztreonam, a synthetic monobactam originally isolated as SQ 26,180 from Chromobacterium violaceum, is the first clinically used monobactam.

Reactions
* L-Aspartate => 4-Phospho-L-aspartate. ATP + L-Aspartate <=> ADP + 4-Phospho-L-aspartate (R00480, EC 2.7.2.4). Catalysed by bifunctional aspartokinase / homoserine dehydrogenase 1: thrA (HWV03_18220).
* Sulfate => Adenylyl sulfate. ATP + Sulfate <=> Diphosphate + Adenylyl sulfate (R00529, EC 2.7.7.4). Catalysed by sulfate adenylyltransferase subunit 1: cysN (HWV03_03230), cysN (HWV03_19050); sulfate adenylyltransferase subunit 2: cysD (HWV03_03220), cysD (HWV03_19055).
* (2S,4S)-4-Hydroxy-2,3,4,5-tetrahydrodipicolinate => 2,3,4,5-Tetrahydrodipicolinate. 2,3,4,5-Tetrahydrodipicolinate + NAD+ + H2O <=> (2S,4S)-4-Hydroxy-2,3,4,5-tetrahydrodipicolinate + NADH + H+ (R04198, EC 1.17.1.8). Catalysed by 4-hydroxy-tetrahydrodipicolinate reductase: dapB (HWV03_18335).
* (2S,4S)-4-Hydroxy-2,3,4,5-tetrahydrodipicolinate => 2,3,4,5-Tetrahydrodipicolinate. 2,3,4,5-Tetrahydrodipicolinate + NADP+ + H2O <=> (2S,4S)-4-Hydroxy-2,3,4,5-tetrahydrodipicolinate + NADPH + H+ (R04199, EC 1.17.1.8). Catalysed by 4-hydroxy-tetrahydrodipicolinate reductase: dapB.

Other genes on the map
* HWV03_06815: aspartate-semialdehyde dehydrogenase [K00133; EC 1.2.1.11]
